Organism: Manihot esculenta
Source: MapMan bin assignment (MapMan store resource 540)

Genes assigned to this bin (1):
- LOC110604615 (DCN1-like protein 1)

MapMan bin: Protein homeostasis > ubiquitin-proteasome system > ubiquitin-fold protein conjugation > RUB/NEDD8 conjugation (neddylation) > RUB ligase E3 activities > RUB ligase E3 protein (DCN1)
Identifier: 19.2.2.3.4.2
Parent bin: Protein homeostasis > ubiquitin-proteasome system > ubiquitin-fold protein conjugation > RUB/NEDD8 conjugation (neddylation) > RUB ligase E3 activities
